Organism: Sphingomonas jinjuensis. Proteins placed by automatic annotation (unreviewed entries).

Sub-pathway: UDP-alpha-D-glucuronate from UDP-alpha-D-glucose
Step 1 of 1: UDP-glucose 6-dehydrogenase (EC 1.1.1.22). Genes: GGQ80_002813 (A0A840FGU1)
  UDP-alpha-D-glucose + 2 NAD(+) + H2O = UDP-alpha-D-glucuronate + 2 NADH + 3 H(+) [RHEA:23596]

Pathway: UDP-alpha-D-glucuronate biosynthesis (nucleotide-sugar biosynthesis) in Sphingomonas jinjuensis.
